Lipid metabolism > fatty acid biosynthesis > citrate shuttle > cytosolic NAD-dependent malate dehydrogenase
Chenopodium quinoa, MapMan bin assignment (PLAZA 5.0)

Identifier: 5.1.1.3
Parent bin: Lipid metabolism > fatty acid biosynthesis > citrate shuttle

Genes assigned to this bin (4):
LOC110689431 LOC110721337 LOC110718311 AUR62004145
